Lipopolysaccharide biosynthesis in Vibrio superstes NBRC 103154

Class: Bacterial outer membrane biogenesis. Proteins placed by automatic annotation (unreviewed entries).

Member: 3-deoxy-8-phosphooctulonate synthase (EC 2.5.1.55). Genes: kdsA (VSU01S_40590, A0A511QWQ8)
  D-arabinose 5-phosphate + phosphoenolpyruvate + H2O = 3-deoxy-alpha-D-manno-2-octulosonate-8-phosphate + phosphate [RHEA:14053]
Member: Kdo2-lipid IVA acyltransferase (EC 2.3.1.241). Genes: lpxL (VSU01S_30300, A0A511QTT6), lpxL (VSU01S_30310, A0A511QVK3)
  an alpha-Kdo-(2->4)-alpha-Kdo-(2->6)-lipid IVA + a fatty acyl-[ACP] = an alpha-Kdo-(2->4)-alpha-Kdo-(2->6)-(acyl)-lipid IVA + holo-[ACP] [RHEA:69396]
Member: acyl-Kdo2-lipid IVA acyltransferase (EC 2.3.1.243). Genes: lpxM (VSU01S_04180, A0A511QLI7)
  an alpha-Kdo-(2->4)-alpha-Kdo-(2->6)-(acyl)-lipid IVA + a fatty acyl-[ACP] = an alpha-Kdo-(2->4)-alpha-Kdo-(2->6)-lipid A + holo-[ACP] [RHEA:69400]
